Pathway: Glyoxylate and dicarboxylate metabolism - Taylorella equigenitalis 14/56
KEGG pathway teg00630
Organism: Taylorella equigenitalis 14/56 (Prokaryotes > Bacteria > Betaproteobacteria > Taylorella)
Genes are placed on KEGG's reference pathway by orthology. The organism may not use every step.
Class: Metabolism > Carbohydrate metabolism

Glyoxylate cycle (module M00012, partly present)
Step 1: Acetyl-CoA + Oxaloacetate <=> Citrate. Citrate + CoA <=> Acetyl-CoA + H2O + Oxaloacetate (R00351, EC 2.3.3.1). Catalysed by citrate synthase: gltA (KUK_1300).
Step 2: Citrate <=> cis-Aconitate. Citrate <=> cis-Aconitate + H2O (R01325, EC 4.2.1.3). Catalysed by aconitate hydratase 2 / 2-methylisocitrate dehydratase: acnB (KUK_0483).
Step 3: cis-Aconitate <=> Isocitrate. Isocitrate <=> cis-Aconitate + H2O (R01900, EC 4.2.1.3). Catalysed by aconitate hydratase 2 / 2-methylisocitrate dehydratase: acnB.
Step 4: Isocitrate => Glyoxylate. Reaction R00479. No gene is listed for this step.
Step 5: Acetyl-CoA + Glyoxylate => (S)-Malate. Reaction R00472 or R00473 then R10612. No gene is listed for this step.
Step 6: (S)-Malate <=> Oxaloacetate. (S)-Malate + NAD+ <=> Oxaloacetate + NADH + H+ (R00342, EC 1.1.1.37). Catalysed by malate dehydrogenase: KUK_1306.

Further reactions
* 2-Phosphoglycolate => Glycolate. 2-Phosphoglycolate + H2O <=> Glycolate + Orthophosphate (R01334, EC 3.1.3.18). Catalysed by phosphoglycolate phosphatase: KUK_0063.
* Hydrogen peroxide => Oxygen. 2 Hydrogen peroxide <=> Oxygen + 2 H2O (R00009, EC 1.11.1.6). Catalysed by catalase: KUK_0364.
* Glycine => L-Serine. 5,10-Methylenetetrahydrofolate + Glycine + H2O <=> Tetrahydrofolate + L-Serine (R00945, EC 2.1.2.1). Catalysed by glycine hydroxymethyltransferase: glyA (KUK_0292).
* Glycine => Ammonia. Glycine + Tetrahydrofolate + NAD+ <=> 5,10-Methylenetetrahydrofolate + Ammonia + CO2 + NADH + H+ (R01221, EC 1.4.1.27). Catalysed by glycine cleavage system P protein (glycine dehydrogenase): gcvP (KUK_0938); dihydrolipoyl dehydrogenase: odhL (KUK_0572), lpdA (KUK_0621); glycine cleavage system T protein (aminomethyltransferase): gcvT (KUK_0940); glycine cleavage system H protein: gcvH (KUK_0939).
* L-Glutamate => L-Glutamine. ATP + L-Glutamate + Ammonia <=> ADP + Orthophosphate + L-Glutamine (R00253, EC 6.3.1.2). Catalysed by glutamine synthetase: glnA (KUK_0240).
* Acetate => Acetyl-CoA. ATP + Acetate + CoA <=> AMP + Diphosphate + Acetyl-CoA (R00235, EC 6.2.1.1). Catalysed by acetyl-CoA synthetase: KUK_0449.
* N-Formylderivatives => Formate. 10-Formyltetrahydrofolate + H2O <=> Formate + Tetrahydrofolate (R00944, EC 3.5.1.10). Catalysed by formyltetrahydrofolate deformylase: purU (KUK_0959).

Compounds on the reference map, across all species
Oxygen; CO2; Ammonia; Pyruvate; Acetyl-CoA; L-Glutamate; 2-Oxoglutarate; Hydrogen peroxide; Acetate; Oxaloacetate; Glycine; Succinate; Glyoxylate; Formate; L-Glutamine; L-Serine; Succinyl-CoA; Propanoyl-CoA; Glycerone phosphate; Butanoyl-CoA; (S)-Malate; Citrate; Glycolate; Hydroxypyruvate; 3-Phospho-D-glycerate; Oxalate; D-Glycerate; Glycolaldehyde; Isocitrate; Oxalyl-CoA; Acetoacetyl-CoA; cis-Aconitate; meso-Tartaric acid; 2-Phospho-D-glycerate; (S)-Methylmalonyl-CoA; Formyl-CoA; Crotonoyl-CoA; Pentanoyl-CoA; (R,R)-Tartaric acid; Dihydroxyfumarate; 2-Phosphoglycolate; 4-Hydroxy-2-oxoglutarate; 2-Hydroxy-3-oxopropanoate; D-Ribulose 1,5-bisphosphate; (R)-Methylmalonyl-CoA; Ethylene glycol; Mesaconate; 3-Ethylmalate; 3-Oxalomalate; 3-Propylmalate; Formyl phosphate; 2-Hydroxy-3-oxoadipate; 2-Hydroxy-3-oxosuccinate; trans-2,3-Epoxysuccinate; (R)-3-Hydroxybutanoyl-CoA; L-threo-3-Methylaspartate; L-Malyl-CoA; L-erythro-3-Methylmalyl-CoA; 2-Methylfumaryl-CoA; N-Formylderivatives; (2S)-Ethylmalonyl-CoA; (2S)-Methylsuccinyl-CoA; (2R)-Ethylmalonyl-CoA; D-Ribulose 1-phosphate

Modules complete in this genome
* Glycine cleavage system (M00621)

Related pathways
* Glycolysis / Gluconeogenesis; Citrate cycle (TCA cycle); Pentose phosphate pathway; Fatty acid degradation; Purine metabolism; Alanine, aspartate and glutamate metabolism; Glycine, serine and threonine metabolism; Pyruvate metabolism; Carbon fixation by Calvin cycle; Vitamin B6 metabolism; Nitrogen metabolism
